EMBL GEMs Leptospira interrogans serovar Lai str 56601: Oxidative Phosphorylation
Organism: Leptospira interrogans serovar Lai str 56601
13 reactions and 9 genes.
The model file names no subsystems; reactions are grouped by the subsystem or pathway that their identifiers have in BiGG, VMH, KEGG or MetaCyc, so a group may be only a fragment of its pathway.

1. Glycerol-3-phosphate dehydrogenase (ubiquinone-8)
   Glycerol 3-phosphate + Ubiquinone-8 → Dihydroxyacetone phosphate + Ubiquinol-8  (cytosol)
   Genes: NP_712442.2

2. Glycerol-3-phosphate dehydrogenase (menaquinone-8)
   Glycerol 3-phosphate + Menaquinone 8 → Dihydroxyacetone phosphate + Menaquinol 8  (cytosol)
   Genes: NP_712442.2

3. Glucose dehydrogenase (ubiquinone-8 as acceptor) (periplasm)
   Ubiquinone-8 [cytosol] + D-Glucose [periplasm] + H2O [periplasm] → Ubiquinol-8 [cytosol] + D-Gluconate [periplasm] + H+ [periplasm]
   Genes: NP_712524.2

4. L-Lactate dehydrogenase (ubiquinone), EC 1.1.2.3
   L-Lactate + Ubiquinone-8 → Pyruvate + Ubiquinol-8  (cytosol)
   Genes: NP_711669.1

5. L-Lactate dehydrogenase (menaquinone), EC 1.1.2.3
   L-Lactate + Menaquinone 8 → Menaquinol 8 + Pyruvate  (cytosol)
   Genes: NP_711669.1

6. NADPH Quinone Reductase (Ubiquinone-8)
   H+ + NADPH + Ubiquinone-8 → NADP+ + Ubiquinol-8  (cytosol)
   Genes: NP_710506.1

7. NAD transhydrogenase, EC 1.6.1.3
   NAD+ + NADPH → NADH + NADP+  (cytosol)
   Genes: (NP_710233.1 and NP_710516.1) or (NP_710515.1 and NP_710516.1)

8. QRr
   H+ + NADPH + Ubiquinone → NADP+ + Ubiquinol  (cytosol)
   Genes: NP_713338.1

9. NAD(P) transhydrogenase, EC 1.6.1.1
   NADH [cytosol] + NADP+ [cytosol] + 2 H+ [extracellular space] → 2 H+ [cytosol] + NAD+ [cytosol] + NADPH [cytosol]
   Genes: NP_710233.1 and NP_710516.1

10. NAD(P) transhydrogenase (periplasm), EC 1.6.1.1
   NADH [cytosol] + NADP+ [cytosol] + 2 H+ [periplasm] → 2 H+ [cytosol] + NAD+ [cytosol] + NADPH [cytosol]
   Genes: NP_710233.1 and NP_710516.1

11. Thioredoxin reductase (NADPH), EC 1.8.1.9
   H+ + NADPH + Oxidized thioredoxin → NADP+ + Reduced thioredoxin  (cytosol)
   Genes: NP_712675.1

12. Dimethyl sulfoxide reductase (Demethylmenaquinol 8)
   2-Demethylmenaquinol 8 [cytosol] + Dimethyl sulfoxide [extracellular space] → 2-Demethylmenaquinone 8 [cytosol] + Dimethyl sulfide [extracellular space] + H2O [extracellular space]

13. Glycerol-3-phosphate dehydrogenase (demethylmenaquinone-8), EC 1.1.99.5
   2-Demethylmenaquinone 8 + Glycerol 3-phosphate → 2-Demethylmenaquinol 8 + Dihydroxyacetone phosphate  (cytosol)
   Genes: NP_712442.2

Genes: NP_712442.2, NP_712524.2, NP_711669.1, NP_710506.1, NP_710233.1, NP_710516.1, NP_710515.1, NP_713338.1, NP_712675.1